# Protein biosynthesis > ribosome biogenesis > rRNA biosynthesis > post-transcriptional rRNA modification > methylation

Organism: Allium sativum
Source: MapMan bin assignment (PLAZA 5.0)

Protein biosynthesis > ribosome biogenesis > rRNA biosynthesis > post-transcriptional rRNA modification > methylation > rRNA adenosine dimethylase (DIM1A) (2):
Asa8G03921, Asa2G03086

Protein biosynthesis > ribosome biogenesis > rRNA biosynthesis > post-transcriptional rRNA modification > methylation > rRNA adenosine dimethylase (PFC) (2):
Asa6G03180, Asa6G00047

Protein biosynthesis > ribosome biogenesis > rRNA biosynthesis > post-transcriptional rRNA modification > methylation > rRNA guanosine methyltransferase (RID2/Bud23/WBSCR22) (2):
Asa6G00161, Asa8G01793

Protein biosynthesis > ribosome biogenesis > rRNA biosynthesis > post-transcriptional rRNA modification > methylation > C/D small nucleolar ribonucleoprotein (snoRNP) rRNA methylation complex (11):
- Asa7G06821
- Asa7G01741
- Asa8G00559
- Asa0G03894
- Asa3G01548
- Asa0G01843
- Asa7G01739
- Asa0G03977
- Asa1G02281
- Asa0G01916
- Asa6G02030

Identifier: 17.1.1.2.1
Parent bin: Protein biosynthesis > ribosome biogenesis > rRNA biosynthesis > post-transcriptional rRNA modification
Child terms with annotated genes: Protein biosynthesis > ribosome biogenesis > rRNA biosynthesis > post-transcriptional rRNA modification > methylation > rRNA adenosine dimethylase (DIM1A) (2); Protein biosynthesis > ribosome biogenesis > rRNA biosynthesis > post-transcriptional rRNA modification > methylation > rRNA adenosine dimethylase (PFC) (2); Protein biosynthesis > ribosome biogenesis > rRNA biosynthesis > post-transcriptional rRNA modification > methylation > rRNA guanosine methyltransferase (RID2/Bud23/WBSCR22) (2); Protein biosynthesis > ribosome biogenesis > rRNA biosynthesis > post-transcriptional rRNA modification > methylation > C/D small nucleolar ribonucleoprotein (snoRNP) rRNA methylation complex (11)
